Gluconeogenesis in Clostridium chromiireducens

Class: Carbohydrate biosynthesis. Proteins placed by automatic annotation (unreviewed entries).

Member: fructose-bisphosphatase (EC 3.1.3.11). Genes: fbp_2 (CLCHR_18290, A0A1V4IT57), fbp_1 (CLCHR_07740, A0A1V4J043)
  beta-D-fructose 1,6-bisphosphate + H2O = beta-D-fructose 6-phosphate + phosphate [RHEA:11064]
Member: glucose-6-phosphate isomerase (EC 5.3.1.9). Genes: pgi (CLCHR_15900, A0A1V4ITZ6)
  alpha-D-glucose 6-phosphate = beta-D-fructose 6-phosphate [RHEA:11816]
Member: triose-phosphate isomerase (EC 5.3.1.1). Genes: tpiA (CLCHR_23210, A0A1V4IP60)
  D-glyceraldehyde 3-phosphate = dihydroxyacetone phosphate [RHEA:18585]
Member: L-serine ammonia-lyase (EC 4.3.1.17). Genes: sdhB (CLCHR_18020, A0A1V4ISU0)
  L-serine = pyruvate + NH4(+) [RHEA:19169]
Member: pyruvate carboxylase (EC 6.4.1.1). Genes: cfiB_1 (CLCHR_04870, A0A1V4J087)
  hydrogencarbonate + pyruvate + ATP = oxaloacetate + ADP + phosphate + H(+) [RHEA:20844]
